UMP biosynthesis via salvage pathway in Marinobacter psychrophilus

Class: Pyrimidine metabolism. Proteins placed by automatic annotation (unreviewed entries).

Sub-pathway: UMP from uracil
Step 1 of 1: uracil phosphoribosyltransferase (EC 2.4.2.9). Genes: upp (ABA45_05255, A0A0H4HYZ9)
  UMP + diphosphate = 5-phospho-alpha-D-ribose 1-diphosphate + uracil [RHEA:13017]
